Protein homeostasis > proteolysis > metallopeptidase activities
Populus trichocarpa, MapMan bin assignment (PLAZA 5.0)

Identifier: 19.4.5
Parent bin: Protein homeostasis > proteolysis
Child terms with annotated genes: Protein homeostasis > proteolysis > metallopeptidase activities > M3-class metalloprotease (4); Protein homeostasis > proteolysis > metallopeptidase activities > M8-class metalloprotease (Leishmanolysin) (2); Protein homeostasis > proteolysis > metallopeptidase activities > M10-class metalloprotease (Matrixin) (14); Protein homeostasis > proteolysis > metallopeptidase activities > M16 families (2); Protein homeostasis > proteolysis > metallopeptidase activities > M48 families (4); Protein homeostasis > proteolysis > metallopeptidase activities > aminopeptidase activities (26); Protein homeostasis > proteolysis > metallopeptidase activities > carboxypeptidase activities (8); Protein homeostasis > proteolysis > metallopeptidase activities > FtsH endopeptidase activities (14)

Protein homeostasis > proteolysis > metallopeptidase activities > M3-class metalloprotease (4):
LOC7465566 LOC7481823 LOC7460043 LOC18104774

Protein homeostasis > proteolysis > metallopeptidase activities > M8-class metalloprotease (Leishmanolysin) (2):
LOC18105000, LOC7462916

Protein homeostasis > proteolysis > metallopeptidase activities > M10-class metalloprotease (Matrixin) (14):
LOC7471629, LOC18104342, Potri.019G073700, LOC18105165, LOC7456636, LOC112328430, Potri.008G027900, LOC7484874, LOC112328429, LOC7494912, LOC7455257, LOC7479840, LOC18094620, LOC7473919

Protein homeostasis > proteolysis > metallopeptidase activities > M16 families (2):
- LOC7473617 (insulin-degrading enzyme-like 1, peroxisomal)
- LOC7464726 (nardilysin-like)

Protein homeostasis > proteolysis > metallopeptidase activities > M48 families (4):
LOC7494108, LOC7497218, LOC7482168, LOC7456230

Protein homeostasis > proteolysis > metallopeptidase activities > aminopeptidase activities (26):
LOC7458184, LOC18109358, LOC7472758, LOC7466461, LOC7462240, LOC7490903, LOC7493395, LOC7469968, LOC7466014, LOC7454541, LOC7460957, LOC7478181, LOC18106996, LOC7457893, LOC7496454, LOC18106609, LOC112323214, LOC7464499, LOC7493570, LOC7476378, LOC7485245, LOC18102362, LOC7488888, LOC7492233, LOC7454697,
LOC7458629

Protein homeostasis > proteolysis > metallopeptidase activities > carboxypeptidase activities (8):
- LOC7460017 (uncharacterized LOC7460017)
- LOC7469245 (carboxypeptidase SOL1)
- LOC7469920 (probable glutamate carboxypeptidase AMP1)
- LOC7479882 (uncharacterized LOC7479882)
- LOC7480907 (uncharacterized LOC7480907)
- LOC7485635 (metallocarboxypeptidase A-like protein ARB_03789)
- LOC7496864 (uncharacterized LOC7496864)
- LOC7497629 (probable glutamate carboxypeptidase LAMP1)

Protein homeostasis > proteolysis > metallopeptidase activities > FtsH endopeptidase activities (14):
LOC7468630, LOC7478548, LOC7457995, LOC18096512, Potri.017G084000, LOC7494681, LOC7461307, LOC7496874, LOC7486518, LOC7468580, LOC7485221, LOC7467692, LOC7470693, LOC7475612
